A KEGG organism pathway
Organism: Rhodococcus koreensis (Prokaryotes > Bacteria > Actinomycetota > Rhodococcus)
Genes are placed on KEGG's reference pathway by orthology. The organism may not use every step.

Reactions:
- Daidzin => Daidzein. Daidzin + H2O <=> Daidzein + beta-D-Glucose (R13051, EC 3.2.1.21). Catalysed by beta-glucosidase: JWS14_00390; beta-glucosidase: JWS14_05370.
- Genistin => Genistein. Genistin + H2O <=> Genistein + beta-D-Glucose (R13052, EC 3.2.1.21). Catalysed by beta-glucosidase: JWS14_00390; beta-glucosidase: JWS14_05370.
- Rutin => Isoquercitrin. Rutin + H2O <=> Isoquercitrin + beta-L-Rhamnose (R13063, EC 3.2.1.40). Catalysed by alpha-L-rhamnosidase: JWS14_17435, JWS14_21340.
- Isoquercitrin => Quercetin. Isoquercitrin + H2O <=> Quercetin + beta-D-Glucose (R13065, EC 3.2.1.21). Catalysed by beta-glucosidase: JWS14_00390; beta-glucosidase: JWS14_05370.
- Naringin => Naringenin 7-O-beta-D-glucoside. Naringin + H2O <=> Naringenin 7-O-beta-D-glucoside + beta-L-Rhamnose (R13064, EC 3.2.1.40). Catalysed by alpha-L-rhamnosidase: JWS14_17435, JWS14_21340.
- Naringenin 7-O-beta-D-glucoside => Naringenin. Naringenin 7-O-beta-D-glucoside + H2O <=> Naringenin + beta-D-Glucose (R13081, EC 3.2.1.21). Catalysed by beta-glucosidase: JWS14_00390; beta-glucosidase: JWS14_05370.

This pathway is Degradation of flavonoids - Rhodococcus koreensis.
KEGG pathway rko00946
Class: Metabolism > Biosynthesis of other secondary metabolites
